Regulon: Scf00153.g10772 targets
Species: Utricularia gibba
Database: PlantRegMap
Method: promoter scan with the factor's binding motif, no further support

Genes with the motif in their promoter (654):
Scf00238.g13496, Scf00710.g21043, Scf00036.g4304, Scf00262.g14090, Scf00158.g10942, Scf00994.g23164, Scf00058.g6044, Scf00058.g6017, Scf00978.g23075, Scf00294.g14866, Scf00055.g5820, Scf00016.g2283, Scf00029.g3736, Scf00109.g8910, Scf00151.g10710, Scf00164.g11223, Scf00271.g14295, Scf00385.g16724, Scf00025.g3285, Scf00005.g944, Scf00016.g2295, Scf00382.g16670, Scf00161.g11088, Scf00371.g16455, Scf00064.g6477,
Scf00094.g8166, Scf00085.g7653, Scf00083.g7552, Scf00005.g1004, Scf00036.g4331, Scf00005.g1012, Scf00782.g21705, Scf00706.g20997, Scf00013.g2061, Scf00095.g8213, Scf00197.g12224, Scf00235.g13432, Scf00051.g5519, Scf00808.g21934, Scf00115.g9180, Scf00129.g9852, Scf00052.g5625, ctg10821.g26678, Scf00745.g21373, Scf00021.g2877, Scf00059.g6074, Scf00129.g9865, Scf00137.g10171, Scf01349.g24588, Scf00888.g22502,
Scf00296.g14932, Scf00021.g2946, Scf00113.g9091, Scf00191.g12023, Scf01063.g23536, Scf00390.g16813, Scf00393.g16873, Scf00158.g10964, Scf01445.g24836, Scf00192.g12051, Scf00055.g5840, Scf00946.g22872, Scf00177.g11590, Scf00250.g13783, Scf00060.g6182, Scf03857.g26307, Scf00118.g9374, Scf03866.g26314, Scf00690.g20844, Scf00001.g4, Scf00351.g16049, Scf00095.g8211, Scf00411.g17208, Scf00438.g17680, Scf00698.g20918,
Scf00122.g9528, Scf00003.g659, Scf00068.g6709, Scf01012.g23253, Scf00051.g5550, ctg22359.g27475, Scf00124.g9640, Scf01363.g24623, Scf00194.g12134, Scf00199.g12319, Scf00102.g8594, Scf00043.g4895, Scf00765.g21552, Scf00011.g1769, Scf00371.g16434, Scf00031.g3843, Scf00194.g12129, Scf00118.g9369, Scf01013.g23254, Scf00040.g4691, Scf00013.g2056, Scf00017.g2451, Scf00077.g7192, Scf00010.g1603, Scf00077.g7145,
Scf00117.g9280, Scf00123.g9616, Scf00105.g8718, Scf00687.g20807, Scf01242.g24283, ctg13473.g26928, Scf00141.g10320, Scf00046.g5199, Scf00432.g17564, Scf01896.g25468, Scf00674.g20712, Scf00836.g22119, Scf00148.g10549, Scf00001.g354, Scf00033.g4097, Scf00001.g138, Scf00194.g12133, Scf00063.g6398, Scf00481.g18355, Scf01631.g25157, Scf00151.g10669, Scf00045.g5097, Scf00058.g6050, Scf00974.g23051, Scf00005.g1051,
Scf00537.g19170, Scf00222.g13035, Scf00124.g9647, Scf00384.g16714, Scf00871.g22383, Scf00265.g14151, Scf00488.g18499, Scf00025.g3324, Scf00161.g11109, Scf00649.g20458, Scf00390.g16808, Scf00906.g22634, Scf00018.g2627, Scf00056.g5914, Scf00248.g13724, Scf00081.g7389, Scf00116.g9254, Scf03009.g26086, Scf00365.g16345, Scf00749.g21400, Scf00758.g21486, Scf00543.g19267, Scf00005.g998, Scf00007.g1284, Scf00031.g3914,
Scf00321.g15433, Scf01896.g25467, Scf01713.g25266, Scf00042.g4846, Scf00340.g15819, Scf00056.g5920, Scf00124.g9641, Scf00149.g10588, Scf00405.g17109, Scf00138.g10209, Scf02104.g25650, Scf00041.g4793, Scf00489.g18533, Scf00103.g8636, Scf00818.g22011, Scf00021.g2948, Scf01868.g25436, Scf00275.g14398, Scf00032.g3994, Scf00518.g18934, Scf00308.g15186, Scf00405.g17097, Scf00051.g5512, Scf00010.g1638, Scf01014.g23259,
Scf01732.g25287, Scf00010.g1602, Scf00017.g2467, Scf00948.g22890, Scf00222.g13057, Scf00018.g2524, Scf00011.g1767, Scf00192.g12064, Scf00103.g8641, Scf00130.g9911, Scf00078.g7263, Scf00411.g17213, Scf00031.g3849, Scf00190.g11989, Scf01206.g24162, Scf00167.g11300, Scf00448.g17854, Scf00054.g5749, Scf00139.g10220, Scf00108.g8848, Scf00149.g10594, Scf00229.g13254, Scf00190.g12000, Scf00721.g21142, Scf03658.g26266,
Scf00528.g19046, Scf00374.g16509, Scf00249.g13759, Scf00060.g6174, Scf00129.g9859, Scf00004.g832, Scf00268.g14230, Scf00092.g8020, Scf00003.g615, Scf00947.g22879, Scf00060.g6186, Scf00474.g18270, Scf00258.g13977, Scf00013.g1954, Scf00907.g22641, Scf00165.g11242, Scf00602.g19966, Scf00104.g8665, Scf00143.g10372, Scf00068.g6689, Scf00058.g6049, Scf00201.g12366, Scf00104.g8664, Scf00201.g12373, Scf00286.g14695,
Scf00022.g3056, Scf00111.g8977, Scf01148.g23933, Scf00964.g22998, ctg25177.g27602, Scf00509.g18791, Scf00102.g8566, Scf00051.g5516, Scf01328.g24532, Scf00196.g12178, Scf00033.g4020, Scf00031.g3844, Scf00440.g17714, Scf00242.g13591, Scf00192.g12049, Scf00313.g15257, Scf00005.g1014, Scf01256.g24319, Scf00077.g7185, Scf02652.g25960, Scf00053.g5652, Scf00149.g10587, Scf00055.g5813, Scf01144.g23923, Scf00059.g6091,
Scf00041.g4792, Scf00163.g11177, Scf00018.g2608, Scf00021.g2967, Scf00077.g7157, Scf00020.g2821, Scf00325.g15504, Scf00769.g21595, Scf00248.g13726, Scf00625.g20191, Scf00004.g798, Scf00241.g13578, Scf00162.g11110, Scf00457.g18013, Scf00043.g4894, Scf00078.g7245, Scf00057.g5990, Scf00021.g2968, Scf00054.g5744, Scf00022.g3003, Scf00009.g1479, Scf00018.g2616, Scf00028.g3529, Scf01420.g24771, Scf00574.g19640,
Scf00373.g16491, Scf00043.g4936, Scf00074.g7000, Scf00004.g793, Scf00056.g5913, Scf00010.g1610, Scf00131.g9955, Scf00104.g8672, ctg13227.g26908, Scf00001.g290, Scf00016.g2362, Scf02208.g25714, Scf00107.g8826, Scf01139.g23895, Scf00018.g2589, Scf00044.g5018, ctg11702.g26764, Scf00073.g6940, Scf00506.g18768, Scf01809.g25372, Scf00570.g19590, Scf00043.g4892, Scf00095.g8210, Scf00387.g16761, Scf00090.g7935,
Scf00259.g14002, Scf00295.g14872, Scf00051.g5558, Scf00709.g21022, Scf00104.g8671, Scf00139.g10227, Scf00012.g1890, Scf00082.g7470, Scf00041.g4755, Scf00041.g4744, Scf00271.g14289, Scf00110.g8964, Scf00387.g16762, Scf00001.g102, Scf00117.g9286, Scf00193.g12100, Scf00015.g2213, Scf00002.g431, Scf00003.g618, Scf00306.g15153, Scf00262.g14077, Scf00029.g3632, Scf00061.g6266, Scf00161.g11089, Scf00001.g111,
Scf00296.g14913, Scf00207.g12571, Scf00329.g15601, Scf00058.g6018, Scf00001.g137, Scf00307.g15175, Scf00001.g226, Scf00745.g21366, Scf00235.g13422, Scf00946.g22873, Scf00577.g19683, Scf00010.g1658, Scf01689.g25236, Scf00350.g16042, Scf00277.g14470, Scf01019.g23285, Scf00287.g14702, Scf00648.g20440, Scf00975.g23055, Scf00953.g22929, Scf00098.g8369, Scf00055.g5804, Scf00059.g6084, Scf00008.g1468, Scf00035.g4277,
Scf00149.g10593, Scf00392.g16851, Scf00652.g20485, Scf00132.g9998, Scf01508.g24965, Scf00787.g21765, Scf00001.g158, Scf00016.g2302, Scf00131.g9921, Scf00067.g6618, Scf00044.g4998, Scf00475.g18274, Scf00032.g3965, Scf00060.g6180, Scf00038.g4476, Scf00006.g1153, Scf02292.g25765, Scf00108.g8859, Scf00002.g435, Scf00493.g18580, ctg16460.g27133, Scf00099.g8399, Scf00735.g21272, Scf00001.g332, Scf00166.g11265,
Scf00019.g2724, Scf00001.g222, Scf00849.g22243, Scf00303.g15070, Scf00416.g17310, Scf00483.g18395, Scf00755.g21461, Scf00294.g14867, Scf00080.g7339, Scf00199.g12305, Scf00190.g12001, Scf00034.g4128, Scf00004.g896, Scf00049.g5378, Scf00681.g20755, Scf01758.g25311, Scf00148.g10555, Scf00557.g19430, Scf00034.g4186, Scf00274.g14377, Scf00017.g2479, Scf00779.g21678, Scf00543.g19251, Scf00040.g4672, Scf01452.g24845,
Scf00048.g5293, Scf01128.g23845, Scf00085.g7661, Scf01153.g23969, Scf00128.g9824, Scf00033.g4098, Scf00132.g10003, Scf01535.g25015, Scf00159.g11004, Scf00169.g11372, Scf00005.g1015, Scf00018.g2628, Scf00190.g11988, Scf01363.g24622, Scf00753.g21434, Scf00472.g18224, Scf00185.g11806, Scf00041.g4754, Scf00448.g17845, Scf00261.g14055, Scf00432.g17571, Scf00199.g12299, Scf00004.g897, Scf00029.g3735, Scf01713.g25265,
Scf00007.g1311, Scf00016.g2353, Scf00098.g8360, Scf00186.g11866, Scf01218.g24204, Scf01062.g23532, Scf00139.g10242, Scf00603.g19992, Scf00150.g10647, Scf00130.g9896, Scf01029.g23351, Scf00115.g9181, Scf00862.g22320, Scf00362.g16295, Scf00392.g16846, Scf00203.g12438, Scf00044.g5020, Scf00687.g20793, Scf00504.g18724, Scf00116.g9240, Scf00013.g1999, Scf00003.g671, Scf00028.g3533, Scf00008.g1435, Scf00005.g1050,
Scf00021.g2870, Scf00789.g21774, Scf00164.g11199, Scf00077.g7186, Scf00648.g20442, Scf00598.g19923, Scf00443.g17759, Scf01420.g24770, Scf00012.g1934, Scf00076.g7121, Scf00007.g1216, Scf00118.g9368, Scf00008.g1440, Scf00143.g10380, Scf00017.g2466, Scf00015.g2157, Scf00606.g20017, Scf01388.g24677, Scf00111.g8978, Scf00019.g2750, Scf00026.g3359, Scf01117.g23789, Scf00178.g11639, Scf00307.g15174, Scf00506.g18772,
Scf00023.g3105, Scf00110.g8973, Scf00149.g10608, Scf00002.g409, Scf00038.g4496, Scf00666.g20630, Scf00056.g5899, Scf00574.g19652, Scf00709.g21026, Scf00038.g4457, Scf01021.g23300, Scf00671.g20683, Scf00082.g7513, Scf00814.g21978, Scf00126.g9726, Scf00011.g1780, Scf00212.g12715, Scf00007.g1222, Scf00179.g11658, Scf00022.g3032, Scf00758.g21487, Scf01828.g25403, Scf00341.g15865, Scf00089.g7850, Scf00241.g13556,
Scf01946.g25511, Scf00244.g13648, ctg17109.g27172, Scf00623.g20165, Scf00936.g22819, Scf00019.g2648, Scf00194.g12128, Scf00392.g16847, Scf01162.g24004, Scf00760.g21500, Scf01364.g24628, Scf00405.g17108, Scf00149.g10613, Scf00065.g6510, Scf00005.g997, Scf00017.g2497, Scf00043.g4881, Scf00284.g14628, Scf00337.g15771, Scf00188.g11930, Scf00640.g20350, Scf00167.g11292, Scf00217.g12890, Scf00004.g748, Scf00122.g9529,
Scf00306.g15154, Scf00058.g6010, Scf01625.g25149, Scf00427.g17475, Scf00434.g17608, Scf00076.g7134, Scf00599.g19939, Scf00216.g12864, Scf00061.g6265, Scf02531.g25904, Scf00060.g6181, Scf00271.g14293, Scf00028.g3543, Scf00001.g353, Scf00209.g12634, Scf03917.g26323, Scf00311.g15224, Scf00314.g15286, Scf00329.g15602, Scf00040.g4640, Scf00037.g4376, Scf00002.g430, Scf00454.g17957, Scf00021.g2869, Scf00178.g11637,
ctg09925.g26572, Scf00246.g13692, Scf00016.g2294, Scf00002.g453, Scf00003.g741, Scf00180.g11684, Scf00148.g10550, Scf00030.g3779, Scf00108.g8846, Scf00040.g4627, Scf00101.g8494, Scf03789.g26294, Scf00314.g15281, ctg19934.g27368, Scf00250.g13768, Scf00750.g21414, Scf00358.g16208, Scf00180.g11697, Scf00481.g18358, Scf00241.g13577, Scf00255.g13920, Scf02454.g25855, Scf00834.g22112, Scf00541.g19239, Scf00036.g4363,
Scf00034.g4187, Scf00020.g2852, Scf00012.g1904, Scf00448.g17846, Scf00344.g15902, Scf00005.g1016, Scf00178.g11622, Scf00416.g17304, Scf00133.g10022, Scf01491.g24925, Scf00013.g2055, Scf00156.g10860, Scf00028.g3560, Scf02043.g25593, Scf00536.g19151, Scf00153.g10750, Scf00006.g1166, Scf00130.g9895, Scf00080.g7361, Scf01138.g23890, Scf00425.g17450, Scf00082.g7466, Scf00008.g1412, Scf00076.g7133, Scf01465.g24879,
Scf00085.g7635, Scf00262.g14076, Scf00668.g20652, Scf00050.g5454, Scf00051.g5541, Scf00001.g365, Scf00410.g17188, Scf00012.g1821, Scf00266.g14160, Scf00161.g11090, Scf00109.g8911, ctg19051.g27309, Scf03485.g26230, ctg11006.g26697, Scf00687.g20802, Scf00035.g4276, Scf01864.g25432, ctg14824.g27032, Scf00393.g16877, Scf00012.g1933, Scf00092.g8049, Scf00240.g13546, Scf00085.g7662, Scf00112.g9085, Scf00578.g19699,
Scf00058.g6011, Scf00888.g22503, Scf00035.g4207, Scf01139.g23894, Scf00081.g7393, Scf02355.g25800, Scf00416.g17311, Scf00014.g2139, Scf00082.g7521, Scf00693.g20863, Scf00389.g16798, Scf00570.g19586, Scf00775.g21640, Scf01866.g25434, Scf00769.g21594, Scf00033.g4049, Scf00913.g22681, Scf00517.g18931, Scf00005.g1008, Scf00011.g1779, Scf00514.g18879, Scf00363.g16306, Scf00078.g7246, Scf01019.g23286, Scf00238.g13497,
Scf00398.g16971, Scf00027.g3515, Scf00126.g9730, Scf00618.g20127
